Organism: Paenibacillus solani. Proteins placed by automatic annotation (unreviewed entries).

Sub-pathway: (S)-malate from fumarate
Step 1 of 1: fumarate hydratase (EC 4.2.1.2). Genes: fumC (AM231_26415, A0A0M1N2B0)
  (S)-malate = fumarate + H2O [RHEA:12460]

Sub-pathway: oxaloacetate from (S)-malate (quinone route)
Step 1 of 1: malate dehydrogenase (quinone) (EC 1.1.5.4). Genes: mqo (AM231_08310, A0A0M1P542)
  (S)-malate + a quinone = a quinol + oxaloacetate [RHEA:46012]

Sub-pathway: isocitrate from oxaloacetate
Step 1 of 2: citrate synthase (unknown stereospecificity) (EC 2.3.3.16); citrate (Si)-synthase (EC 2.3.3.1). Genes: AM231_17640 (A0A0M1NJ78)
  oxaloacetate + acetyl-CoA + H2O = citrate + CoA + H(+) [RHEA:16845]
Step 2 of 2: aconitate hydratase (EC 4.2.1.3); 2-methylisocitrate dehydratase (EC 4.2.1.99). Genes: AM231_23965 (A0A0M1N4A0)
  citrate = D-threo-isocitrate [RHEA:10336]
  (2S,3R)-3-hydroxybutane-1,2,3-tricarboxylate = 2-methyl-cis-aconitate + H2O [RHEA:17941]

Sub-pathway: succinate from succinyl-CoA (ligase route)
Step 1 of 1: succinate--CoA ligase (ADP-forming) (EC 6.2.1.5); succinate--CoA ligase (GDP-forming) (EC 6.2.1.4). Genes: sucD (AM231_13310, A0A0M1P6B0), sucC (AM231_13315, A0A0M1P6I7)
  succinate + ATP + CoA = succinyl-CoA + ADP + phosphate [RHEA:17661]
  GTP + succinate + CoA = succinyl-CoA + GDP + phosphate [RHEA:22120]

Pathway: tricarboxylic acid cycle (carbohydrate metabolism) in Paenibacillus solani.
